Molybdopterin biosynthesis in Mycolicibacterium grossiae

Class: Cofactor biosynthesis. Proteins placed by automatic annotation (unreviewed entries).

Member: molybdopterin molybdotransferase (EC 2.10.1.1). Genes: BEL07_20890 (A0A1E8Q1F6), BEL07_00490 (A0A1E8QAS2)
  adenylyl-molybdopterin + molybdate = Mo-molybdopterin + AMP + H(+) [RHEA:35047]
Member: GTP 3',8-cyclase (EC 4.1.99.22). Genes: moaA (BEL07_12665, A0A1E8Q5K4)
  GTP + AH2 + S-adenosyl-L-methionine = (8S)-3',8-cyclo-7,8-dihydroguanosine 5'-triphosphate + 5'-deoxyadenosine + L-methionine + A + H(+) [RHEA:49576]
Member: cyclic pyranopterin monophosphate synthase (EC 4.6.1.17). Genes: BEL07_19695 (A0A1E8Q0I6)
  (8S)-3',8-cyclo-7,8-dihydroguanosine 5'-triphosphate = cyclic pyranopterin phosphate + diphosphate [RHEA:49580]
